Protein biosynthesis > translation initiation > Pre-Initiation Complex (PIC) module > eIF3 mRNA-to-PIC binding complex > component eIF3b
Glycine max, MapMan bin assignment (MapMan store resource 533)

Identifier: 17.3.1.3.2
Parent bin: Protein biosynthesis > translation initiation > Pre-Initiation Complex (PIC) module > eIF3 mRNA-to-PIC binding complex

Genes assigned to this bin (2):
- LOC100779711 (eukaryotic translation initiation factor 3 subunit B)
- LOC100817394 (eukaryotic translation initiation factor 3 subunit B)
